Pathway: Butanoate metabolism - Sinorhizobium fredii HH103
KEGG pathway sfh00650
Organism: Sinorhizobium fredii HH103 (Prokaryotes > Bacteria > Alphaproteobacteria > Sinorhizobium)
Derived from the reference map by orthology, which does not show that the pathway is active here.
Class: Metabolism > Carbohydrate metabolism

[GABA (gamma-Aminobutyrate) shunt (module M00027, partly present)]
1) L-Glutamate => 4-Aminobutanoate. Reaction R00261. No gene is listed for this step.
2) 4-Aminobutanoate <=> Succinate semialdehyde. 4-Aminobutanoate + 2-Oxoglutarate <=> Succinate semialdehyde + L-Glutamate (R01648, EC 2.6.1.19). Catalysed by 4-aminobutyrate aminotransferase: gabT (SFHH103_05678).
3) Succinate semialdehyde => Succinate. Succinate semialdehyde + NAD+ + H2O <=> Succinate + NADH + H+ (R00713, EC 1.2.1.16). Catalysed by succinate-semialdehyde dehydrogenase / glutarate-semialdehyde dehydrogenase: gabD (SFHH103_06188), gabD (SFHH103_05679), SFHH103_03512, gabD (SFHH103_06576), SFHH103_06681. Alternatively: Succinate semialdehyde + NADP+ + H2O <=> Succinate + NADPH + H+ (R00714, EC 1.2.1.16, 1.2.1.79). Catalysed by succinate-semialdehyde dehydrogenase / glutarate-semialdehyde dehydrogenase: gabD, SFHH103_03512, SFHH103_06681.

[Ketone body biosynthesis, acetyl-CoA => acetoacetate/3-hydroxybutyrate/acetone (module M00088, partly present)]
1) Acetyl-CoA <=> Acetoacetyl-CoA. 2 Acetyl-CoA <=> CoA + Acetoacetyl-CoA (R00238, EC 2.3.1.9). Catalysed by acetyl-CoA C-acetyltransferase: fadA (SFHH103_00189), SFHH103_00563, SFHH103_03002, phbA (SFHH103_03290).
2) Acetoacetyl-CoA + Acetyl-CoA => (S)-3-Hydroxy-3-methylglutaryl-CoA. Reaction R01978. No gene is listed for this step.
3) (S)-3-Hydroxy-3-methylglutaryl-CoA => Acetoacetate + Acetyl-CoA. (S)-3-Hydroxy-3-methylglutaryl-CoA <=> Acetyl-CoA + Acetoacetate (R01360, EC 4.1.3.4). Catalysed by hydroxymethylglutaryl-CoA lyase: hmgL (SFHH103_05991).
4) Acetoacetate <=> (R)-3-Hydroxybutanoate. (R)-3-Hydroxybutanoate + NAD+ <=> Acetoacetate + NADH + H+ (R01361, EC 1.1.1.30). Catalysed by 3-hydroxybutyrate dehydrogenase: bdhA (SFHH103_06066).
5) From the product of step 3: Acetoacetate => Acetone. Reaction R01366. No gene is listed for this step.

[Further reactions]
* Acetoacetate => Acetoacetyl-CoA. ATP + Acetoacetate + CoA <=> AMP + Diphosphate + Acetoacetyl-CoA (R01357, EC 6.2.1.16). Catalysed by acetoacetyl-CoA synthetase: acsa1 (SFHH103_00379).
* Succinate <=> Fumarate. Quinone + Succinate <=> Hydroquinone + Fumarate (R02164, EC 1.3.5.1). Catalysed by succinate dehydrogenase flavoprotein subunit: sdhA (SFHH103_03167); succinate dehydrogenase iron-sulfur subunit: sdhB (SFHH103_03166); succinate dehydrogenase cytochrome b subunit: sdhC (SFHH103_03169); succinate dehydrogenase membrane anchor subunit: sdhD (SFHH103_03168).
* (R)-Malate <=> Pyruvate. (R)-Malate + NAD+ <=> Pyruvate + CO2 + NADH + H+ (R00215, EC 1.1.1.83). Catalysed by tartrate dehydrogenase/decarboxylase / D-malate dehydrogenase: SFHH103_06187.
* Pyruvate => (S)-2-Acetolactate. (S)-2-Acetolactate + CO2 <=> 2 Pyruvate (R00226, EC 2.2.1.6). Catalysed by acetolactate synthase I/II/III large subunit: ilvB2 (SFHH103_01283), ilvB1 (SFHH103_00218), ilvI (SFHH103_01953), ilvG (SFHH103_02033), SFHH103_06239, SFHH103_03104, ilvG (SFHH103_06460); acetolactate synthase I/III small subunit: ilvH (SFHH103_01952).
* (R)-Acetoin <=> (R,R)-Butane-2,3-diol. (R,R)-Butane-2,3-diol + NAD+ <=> (R)-Acetoin + NADH + H+ (R02946, EC 1.1.1.4). Catalysed by meso-butanediol dehydrogenase / (S,S)-butanediol dehydrogenase / diacetyl reductase: SFHH103_05814.
* Diacetyl => (R)-Acetoin. (R)-Acetoin + NAD+ <=> Diacetyl + NADH + H+ (R02855, EC 1.1.1.303). Catalysed by meso-butanediol dehydrogenase / (S,S)-butanediol dehydrogenase / diacetyl reductase: SFHH103_05814.
* Diacetyl => (S)-Acetoin. Diacetyl + NADH + H+ <=> (S)-Acetoin + NAD+ (R09078, EC 1.1.1.304). Catalysed by meso-butanediol dehydrogenase / (S,S)-butanediol dehydrogenase / diacetyl reductase: SFHH103_05814.
* (S)-Acetoin <=> (S,S)-Butane-2,3-diol. (S,S)-Butane-2,3-diol + NAD+ <=> (S)-Acetoin + NADH + H+ (R03707, EC 1.1.1.76). Catalysed by meso-butanediol dehydrogenase / (S,S)-butanediol dehydrogenase / diacetyl reductase: SFHH103_05814.
* Crotonoyl-CoA <=> (S)-3-Hydroxybutanoyl-CoA. (S)-3-Hydroxybutanoyl-CoA <=> Crotonoyl-CoA + H2O (R03026, EC 4.2.1.150, 4.2.1.17). Catalysed by enoyl-CoA hydratase: SFHH103_03967; short-chain-enoyl-CoA hydratase: SFHH103_03456; 3-hydroxyacyl-CoA dehydrogenase / enoyl-CoA hydratase / 3-hydroxybutyryl-CoA epimerase: fadb1 (SFHH103_00188).
* (S)-3-Hydroxybutanoyl-CoA <=> Acetoacetyl-CoA. (S)-3-Hydroxybutanoyl-CoA + NAD+ <=> Acetoacetyl-CoA + NADH + H+ (R01975, EC 1.1.1.35). Catalysed by 3-hydroxyacyl-CoA dehydrogenase / enoyl-CoA hydratase / 3-hydroxybutyryl-CoA epimerase: fadb1; 3-hydroxyacyl-CoA dehydrogenase: pimF (SFHH103_02459).
* (S)-3-Hydroxybutanoyl-CoA <=> Acetoacetyl-CoA. (S)-3-Hydroxybutanoyl-CoA + NADP+ <=> Acetoacetyl-CoA + NADPH + H+ (R01976, EC 1.1.1.157). Catalysed by 3-hydroxybutyryl-CoA dehydrogenase: hbdA (SFHH103_02616).
* (S)-3-Hydroxybutanoyl-CoA <=> (R)-3-Hydroxybutanoyl-CoA (R03276, EC 5.1.2.3). Catalysed by 3-hydroxyacyl-CoA dehydrogenase / enoyl-CoA hydratase / 3-hydroxybutyryl-CoA epimerase: fadb1.
* (R)-3-Hydroxybutanoyl-CoA <=> Acetoacetyl-CoA. (R)-3-Hydroxybutanoyl-CoA + NADP+ <=> Acetoacetyl-CoA + NADPH + H+ (R01977, EC 1.1.1.36). Catalysed by acetoacetyl-CoA reductase: phbB (SFHH103_03289).
* (R)-3-Hydroxybutanoyl-CoA <=> Poly-beta-hydroxybutyrate. n (R)-3-Hydroxybutanoyl-CoA <=> Poly-beta-hydroxybutyrate + n CoA (R04254, EC 2.3.1.304). Catalysed by poly[(R)-3-hydroxyalkanoate] polymerase subunit PhaC: phbC1 (SFHH103_02565), phbC (SFHH103_01298).
* Poly-beta-hydroxybutyrate <=> (R)-3-((R)-3-Hydroxybutanoyloxy)butanoate. Poly-beta-hydroxybutyrate + H2O <=> Poly[(R)-3-hydroxybutanoate]x + (R)-3-((R)-3-Hydroxybutanoyloxy)butanoate (R05118, EC 3.1.1.75). Catalysed by poly(3-hydroxybutyrate) depolymerase: SFHH103_03523.
* Maleic acid <=> Fumarate (R01087, EC 5.2.1.1). Catalysed by maleate isomerase: SFHH103_04915.
* 2-Hydroxyglutarate <=> 2-Hydroxyglutaryl-CoA. Acetyl-CoA + 2-Hydroxyglutarate <=> Acetate + 2-Hydroxyglutaryl-CoA (R04000, EC 2.8.3.12). Catalysed by glutaconate CoA-transferase, subunit A: SFHH103_050765; glutaconate CoA-transferase, subunit B: SFHH103_05076.
* meso-2,3-Butanediol <=> (R)-Acetoin. meso-2,3-Butanediol + NAD+ <=> (R)-Acetoin + NADH + H+ (R10505, EC 1.1.1.-). Catalysed by meso-butanediol dehydrogenase / (S,S)-butanediol dehydrogenase / diacetyl reductase: SFHH103_05814.

[Compounds on the reference map, across all species]
Pyruvate; Acetyl-CoA; L-Glutamate; 2-Oxoglutarate; Succinate; Succinyl-CoA; Fumarate; Methanol; Butanoyl-CoA; Acetoacetate; Acetone; Succinate semialdehyde; Butanoic acid; Acetoacetyl-CoA; 4-Aminobutanoate; (S)-3-Hydroxy-3-methylglutaryl-CoA; (R)-Malate; Diacetyl; (R)-Acetoin; Crotonoyl-CoA; 4-Hydroxybutanoic acid; (R)-3-Hydroxybutanoate; (S)-3-Hydroxybutanoyl-CoA; Maleic acid; Butanal; (S)-Acetoin; Propan-2-ol; Vinylacetyl-CoA; Glutaconyl-1-CoA; Butanoylphosphate; 2-Hydroxyglutarate; (R,R)-Butane-2,3-diol; (S,S)-Butane-2,3-diol; 2-Hydroxyglutaryl-CoA; (R)-3-Hydroxybutanoyl-CoA; (R)-3-((R)-3-Hydroxybutanoyloxy)butanoate; (S)-2-Acetolactate; 1-Butanol; Poly-beta-hydroxybutyrate; 3-Butynoate; 3-Butyn-1-al; 3-Butyn-1-ol; 4-Hydroxybutyryl-CoA; Methyl acetate; meso-2,3-Butanediol; Propane; Butane

[Related pathways]
* Glycolysis / Gluconeogenesis; Citrate cycle (TCA cycle); Alanine, aspartate and glutamate metabolism; Arginine and proline metabolism; Pyruvate metabolism; Vitamin B6 metabolism
